# Dioxin degradation - Xanthomonas perforans
KEGG pathway xpe00621
Organism: Xanthomonas perforans (Prokaryotes > Bacteria > other Gammaproteobacteria > Xanthomonas)
The steps and any description are KEGG's general ones. This genome's genes are matched to them by orthology.
Class: Metabolism > Xenobiotics biodegradation and metabolism

Reactions:
2-Hydroxy-2,4-pentadienoate => 4-Hydroxy-2-oxopentanoate. 2-Hydroxy-2,4-pentadienoate + H2O <=> 4-Hydroxy-2-oxopentanoate (R02601, EC 4.2.1.80). Catalysed by 2-keto-4-pentenoate hydratase: BJD13_16260.
2-Hydroxymuconate <=> gamma-Oxalocrotonate (R03966, EC 5.3.2.6). Catalysed by 4-oxalocrotonate tautomerase: BJD13_00330.
